Pathway: Aminobenzoate degradation - Aulosira laxa
KEGG pathway alax00627
Organism: Aulosira laxa (Prokaryotes > Bacteria > Cyanobacteriota > Aulosira)
The steps and any description are KEGG's general ones. This genome's genes are matched to them by orthology.
Class: Metabolism > Xenobiotics biodegradation and metabolism

## Reactions
  Benzoyl phosphate => Benzoate. Benzoyl phosphate + H2O <=> Benzoate + Orthophosphate (R01421, EC 3.6.1.7). Catalysed by acylphosphatase: NIES50_42220.
  4-Hydroxyphenylglyoxylate => 4-Hydroxybenzaldehyde. 4-Hydroxyphenylglyoxylate <=> 4-Hydroxybenzaldehyde + CO2 (R02672, EC 4.1.1.7). Catalysed by benzoylformate decarboxylase: NIES50_07020.
  alpha-Oxo-benzeneacetic acid => Benzaldehyde. alpha-Oxo-benzeneacetic acid <=> Benzaldehyde + CO2 (R01764, EC 4.1.1.7). Catalysed by benzoylformate decarboxylase: NIES50_07020.
  Phenol => 4-Hydroxybenzoate. 4-Hydroxybenzoate <=> Phenol + CO2 (R01238, EC 4.1.1.61). Catalysed by flavin prenyltransferase: NIES50_13660.
  Benzamide => Benzoate. Benzamide + H2O <=> Benzoate + Ammonia (R05590, EC 3.5.1.4). Catalysed by amidase: NIES50_42670.
